Path2Models BMID000000140346: Phenylalanine metabolism
Organism: Blochmannia floridanus
4 reactions and 3 genes.
The model assigns no subsystems; reactions are grouped by the KEGG pathway of their KEGG reaction, so a group may be only a fragment of its pathway. Arrows are two-way because the pipeline did not curate directions.

1. L-Phenylalanine:2-oxoglutarate aminotransferase, EC 2.6.1.1, 2.6.1.24, 2.6.1.42, 2.6.1.5, 2.6.1.57, 2.6.1.58, 2.6.1.60, 2.6.1.7, 2.6.1.9
   2-oxoglutarate + L-phenylalanine <=> keto-phenylpyruvate + L-glutamate  (intracellular)
   Genes: Bfl464 or Bfl422 or MetaCyc_GHF7_422_MONOMER

2. L-phenylalanine:NAD+ oxidoreductase (deaminating), EC 1.4.1.20, 1.4.1.9
   H2O + NAD(+) + L-phenylalanine <=> H(+) + NADH(2-) + NH4(+) + keto-phenylpyruvate  (intracellular)
   Genes: Bfl422 or Bfl464

3. L-Phenylalanine:oxygen oxidoreductase (deaminating), EC 1.4.3.2
   H2O + dioxygen + L-phenylalanine <=> NH4(+) + keto-phenylpyruvate + hydrogen peroxide  (intracellular)
   Genes: Bfl422 or Bfl464

4. L-phenylalanine:pyruvate aminotransferase, EC 2.6.1.58
   pyruvate + L-phenylalanine <=> keto-phenylpyruvate + L-alanine zwitterion  (intracellular)
   Genes: Bfl422 or Bfl464

Genes: Bfl464, Bfl422, MetaCyc_GHF7_422_MONOMER